Clusters of the STRING functional association network
Organism: Sus scrofa

Vang-like protein, and Dishevelled family: DVL1, VANGL2, VANGL1, PRICKLE3, DVL2, PRICKLE1
beta-catenin-TCF complex, and Beta-catenin destruction complex: GSK3A, TCF7L2, TCF7, AMER1, CTNNB1, TLE4, LEF1, SPATA13, BCL9, APC2, APC, FRAT1, CTNNBIP1, TLE1, GSK3B, NLK, FRAT2, AXIN2, ARHGEF4, BCL9L, TCF7L1, TLE2, AXIN1
beta-catenin-TCF complex, and Axin-like: TCF7L2, TCF7, CTNNB1, TLE4, LEF1, TLE1, NLK, AXIN2, TCF7L1, TLE2
RUNX3 regulates WNT signaling, and Axin-like: TCF7, CTNNB1, LEF1, NLK, AXIN2
Beta-catenin phosphorylation cascade, and APC repeat: GSK3A, AMER1, SPATA13, APC2, APC, FRAT1, GSK3B, FRAT2, ARHGEF4, AXIN1
Beta-catenin phosphorylation cascade: GSK3A, AMER1, APC, GSK3B, AXIN1
Regulation of FZD by ubiquitination, and Bone regeneration: RSPO4, OLFM4, LRIG1, LGR4, RSPO3, LGR6, RSPO1, RNF43, ASCL2, LGR5, MSI1, ZNRF3, HOPX, RSPO2
R-spondin, Fu-CRD domain, and Epithelial cell proliferation involved in renal tubule morphogenesis: LGR4, RSPO1, RNF43, LGR5, RSPO2
Mixed, incl. RNA-binding protein Musashi homologue, RNA recognition motif 2, and Spongiotrophoblast differentiation: OLFM4, LRIG1, ASCL2, MSI1, HOPX
Mixed, incl. Notch signaling pathway, and UDP-xylosyltransferase activity: NOTCH4, HES3, HEY2, SIM1, PRSS35, HEY1, NOTCH2, JAG1, APCDD1L, LFNG, TXNDC9, POGLUT2, GXYLT2, POGLUT1, POFUT2, MAML1, PTPN14, EN1, EVX1, AMER2, MFNG, NOTCH3, DLL1, POFUT1, ADAMTS12, JAG2, XXYLT1, DNAJB7, HEYL, MAML2, GXYLT1, RBPJ, TLE5, HES2, MAML3, HES4, HES1, EN2, NEUROG3, NOTCH1, DTX1, HES5, DLL4, RBPJL, ISM1, PPP1R14D, RFNG, HES6, DLL3, TLE7
Notch signaling pathway, and UDP-xylosyltransferase activity: NOTCH4, HEY2, PRSS35, HEY1, NOTCH2, JAG1, LFNG, TXNDC9, POGLUT2, GXYLT2, POGLUT1, POFUT2, MAML1, AMER2, MFNG, NOTCH3, DLL1, POFUT1, JAG2, XXYLT1, DNAJB7, HEYL, MAML2, GXYLT1, RBPJ, MAML3, HES4, HES1, NEUROG3, NOTCH1, DTX1, HES5, DLL4, RBPJL, PPP1R14D, RFNG, HES6, DLL3
Notch signaling pathway: NOTCH4, HEY2, HEY1, NOTCH2, JAG1, LFNG, MAML1, MFNG, NOTCH3, DLL1, JAG2, HEYL, MAML2, RBPJ, MAML3, HES4, HES1, NEUROG3, NOTCH1, HES5, DLL4, RBPJL, RFNG, HES6, DLL3
Notch signaling pathway: NOTCH4, HEY2, HEY1, NOTCH2, JAG1, LFNG, MAML1, MFNG, NOTCH3, DLL1, JAG2, HEYL, MAML2, RBPJ, MAML3, NOTCH1, DLL4, RBPJL, RFNG, DLL3
Positive regulation of transcription of Notch receptor target, and Notch ligand, N-terminal domain: NOTCH4, NOTCH2, JAG1, MAML1, NOTCH3, DLL1, JAG2, MAML2, RBPJ, MAML3, NOTCH1, DLL4, RBPJL, DLL3
MamL-1 domain, and LAG1, DNA binding: MAML1, MAML2, RBPJ, MAML3, RBPJL
Notch, and Notch ligand, N-terminal domain: NOTCH4, NOTCH3, DLL1, DLL4, DLL3
UDP-xylosyltransferase activity, and Fucose metabolism: GXYLT2, POGLUT1, POFUT2, POFUT1, XXYLT1, GXYLT1
Mixed, incl. N-box binding, and Homeobox domain engrailed: HES3, SIM1, APCDD1L, PTPN14, EN1, EVX1, ADAMTS12, ISM1
Mixed, incl. Lambda repressor-like, DNA-binding domain superfamily, and Forebrain neuron differentiation: POU6F1, SOX5, FOXB2, EMX1, SOX11, GSX2, GSX1, CUX2, NKX2-3, NKX1-2, FEZF2, TBR1, DLX2, POU2F3, SOX3, PKNOX2, HOXC11, SATB2, SHOX, POU6F2, PAX6, SP9, SOX8, DLX1, DLX4, ZSCAN23, FOXG1, SOX14, IRX1, LHX9, FOXP1, FOXB1, NKX6-3, FOXJ2, LOC110257972, SP8, LOC110255212, POU4F1, FOXF2, IRX2, HOXD8, FOXP2, FOXP4, POU2F1, POU2F2, LHX6, CUX1, TSHZ1
Mixed, incl. Found in Pit-Oct-Unc transcription factors, and Forkhead box protein B1/B2, forkhead domain: POU6F1, SOX5, FOXB2, SOX11, NKX2-3, NKX1-2, POU2F3, SOX3, HOXC11, SHOX, POU6F2, SOX8, DLX4, ZSCAN23, SOX14, LHX9, FOXB1, NKX6-3, FOXJ2, LOC110257972, LOC110255212, POU4F1, FOXF2, HOXD8, POU2F1, POU2F2
Mixed, incl. Found in Pit-Oct-Unc transcription factors, and Gonad morphogenesis: POU6F1, FOXB2, NKX2-3, NKX1-2, POU2F3, SOX3, HOXC11, POU6F2, SOX8, DLX4, ZSCAN23, SOX14, LHX9, NKX6-3, FOXJ2, POU4F1, FOXF2, HOXD8, POU2F1, POU2F2
Mixed, incl. Found in Pit-Oct-Unc transcription factors, and Gonad morphogenesis: FOXB2, NKX1-2, POU2F3, SOX3, HOXC11, POU6F2, SOX8, DLX4, SOX14, LHX9, NKX6-3, POU4F1, HOXD8, POU2F1, POU2F2
Octamer-binding transcription factor, and Transcription factor SOX: POU2F3, SOX3, SOX14, HOXD8, POU2F1, POU2F2
Mixed, incl. Gonad morphogenesis, and Renal vesicle induction: FOXB2, NKX1-2, POU6F2, SOX8, LHX9, NKX6-3, POU4F1
Mixed, incl. Forkhead box protein B1/B2, forkhead domain, and Asymmetric neuroblast division: SOX5, SOX11, SHOX, FOXB1, LOC110255212
Mixed, incl. Forebrain neuron differentiation, and FOXP, coiled-coil domain: GSX2, GSX1, CUX2, FEZF2, TBR1, DLX2, SATB2, PAX6, SP9, DLX1, FOXG1, IRX1, FOXP1, SP8, IRX2, FOXP2, FOXP4, LHX6, CUX1, TSHZ1
Mixed, incl. Commitment of neuronal cell to specific neuron type in forebrain, and Positive regulation of amacrine cell differentiation: CUX2, FEZF2, TBR1, DLX2, SATB2, PAX6, DLX1, FOXG1, IRX2, LHX6, CUX1
Commitment of neuronal cell to specific neuron type in forebrain, and CUT domain: TBR1, SATB2, PAX6, FOXG1, CUX1
GS homeobox 1/2, and Soft palate development: GSX2, GSX1, SP9, SP8, TSHZ1
Mixed, incl. Neuron fate specification, and Amacrine cell differentiation: VSX2, OLIG3, ONECUT2, ONECUT1, OTX2, BARHL1, GFI1, BARHL2, ATOH1, LHX5, FOXN4, DBX1, POU4F3, PHOX2A, FERD3L, MNX1, ISL1, TLX3, POU4F2, ATOH7, PTF1A, PAX2, FOXA2, LHX3, LMX1B, SIX3, LHX2, LOC110258874, NEUROG2, NKX2-2, ISL2, TLX1, MYT1L, LMX1A
Mixed, incl. Amacrine cell differentiation, and Spinal cord motor neuron cell fate specification: VSX2, ONECUT2, ONECUT1, OTX2, BARHL2, FOXN4, MNX1, ISL1, POU4F2, ATOH7, PTF1A, FOXA2, LHX3, SIX3, LHX2, LOC110258874, NEUROG2, NKX2-2, LMX1A
Mixed, incl. Amacrine cell differentiation, and Regulation of retinal ganglion cell axon guidance: VSX2, ONECUT2, ONECUT1, BARHL2, FOXN4, POU4F2, ATOH7, PTF1A, SIX3, LHX2, LOC110258874
Mixed, incl. Regulation of retinal ganglion cell axon guidance, and CVC domain: VSX2, ONECUT1, POU4F2, ATOH7, SIX3, LHX2
Amacrine cell differentiation: ONECUT2, BARHL2, FOXN4, PTF1A, LOC110258874
Mixed, incl. HNF3 C-terminal domain, and Transcription factor Otx: OTX2, FOXA2, NEUROG2, NKX2-2, LMX1A
Mixed, incl. ATP-dependent peptidase activity, and GrpE nucleotide exchange factor: HSPE1, LONP1, LDLRAD1, I3LDV8_PIG, CLPP, CLPB, HSPA9, CLPX, DNAJA3, HSPD1, GRPEL2, TIMM44, TMEM59
Mixed, incl. T-cell leukemia homeobox protein 1/2/3, and Neuron fate specification: OLIG3, BARHL1, GFI1, ATOH1, LHX5, DBX1, POU4F3, PHOX2A, TLX3, PAX2, LMX1B, TLX1
Mixed, incl. Paired-box protein 2 C terminal, and T-cell leukemia homeobox protein 1/2/3: LHX5, DBX1, PAX2, LMX1B, TLX1
Mixed, incl. ATP-dependent peptidase activity, and Clp ATPase, C-terminal: HSPE1, LONP1, I3LDV8_PIG, CLPP, CLPB, CLPX, HSPD1
Homeobox domain, metazoa, and PBC domain: ST13, MESP2, SALL3, OSR2, PAX1, BARX1, HOXD13, HOXD12, HOXD10, HOXD9, HOXA5, HOXA3, MEOX1, HOXB2, HOXB3, HOXB4, HOXB8, HOXB7, HOXB6, HOXB5, HOXA9, ARHGAP45, PBX4, EVX2, HOXA7, SBNO2, HOXA13, HOXC10, HHLA1, PBX2, HOXC5, HOXA10, NKX3-2, MEIS2, ARHGAP25, PBX3, HOXC4, MEIS1, FOXF1, ST14, HOXC9, DGCR6L, TBX6, HOXD11, HOXB9, SMIM15, PBX1, HOXC6
